One subsystem of EMBL GEMs Thermodesulfovibrio thiophilus DSM 17215, a genome-scale metabolic model of Thermodesulfovibrio thiophilus DSM 17215: 51 reactions and 36 genes.
The model file names no subsystems; reactions are grouped by the subsystem or pathway that their identifiers have in BiGG, VMH, KEGG or MetaCyc, so a group may be only a fragment of its pathway.

1. Arabinose-5-phosphate isomerase, EC 5.3.1.13
   D-Ribulose 5-phosphate <-> D-Arabinose 5-phosphate  (cytosol)
   Genes: WP_028844248.1

2. Acetaldehyde:ferredoxin oxidoreductase
   Acetaldehyde + H2O + Ferredoxin (oxidized form 4:2) -> Acetate + 3 H+ + Ferredoxin (reduced form 4:2)  (cytosol)
   Genes: WP_028844895.1

3. Butyraldehyde:ferredoxin oxidoreductase
   Butanal + H2O + Ferredoxin (oxidized form 4:2) <-> Butyrate (n-C4:0) + 3 H+ + Ferredoxin (reduced form 4:2)  (cytosol)
   Genes: WP_028844895.1

4. Pyruvate synthase
   2-Oxobutanoate + CoA + Ferredoxin (oxidized form 4:2) <-> CO2 + H+ + Propanoyl-CoA + Ferredoxin (reduced form 4:2)  (cytosol)
   Genes: WP_028844529.1 and WP_028845032.1 and WP_028845033.1 and WP_038064603.1

5. 4-methyl-2-oxopentaoate dehydrogenase (ferredoxin)
   4-Methyl-2-oxopentanoate + CoA + Ferredoxin (oxidized form 4:2) <-> CO2 + H+ + Isovaleryl-CoA + Ferredoxin (reduced form 4:2)  (cytosol)
   Genes: WP_028844529.1 and WP_028845032.1 and WP_028845033.1 and WP_038064603.1

6. 3-methyl-2-oxobutanoate dehydrogenase (ferredoxin)
   3-Methyl-2-oxobutanoate + CoA + Ferredoxin (oxidized form 4:2) <-> CO2 + H+ + Isobutyryl-CoA + Ferredoxin (reduced form 4:2)  (cytosol)
   Genes: WP_028844529.1 and WP_028845032.1 and WP_028845033.1 and WP_038064603.1

7. 3-methyl-2-oxopentanoate dehydrogenase (ferredoxin)
   (S)-3-Methyl-2-oxopentanoate + CoA + Ferredoxin (oxidized form 4:2) <-> CO2 + H+ + 2-Methylbutanoyl-CoA + Ferredoxin (reduced form 4:2)  (cytosol)
   Genes: WP_028844529.1 and WP_028845032.1 and WP_028845033.1 and WP_038064603.1

8. N-acetylmuramate 6-phosphate hydrolase, EC 4.2.1.126
   N-acetylmuramate 6-phosphate + H2O -> N-Acetyl-D-glucosamine 6-phosphate + D-Lactate  (cytosol)

9. N-acetylglucosamine-6-phosphate deacetylase, EC 3.5.1.25
   N-Acetyl-D-glucosamine 6-phosphate + H2O -> Acetate + D-Glucosamine 6-phosphate  (cytosol)
   Genes: WP_051178718.1

10. Alcohol dehydrogenase (glycerol), EC 1.1.1.72
   D-Glyceraldehyde + H+ + NADH <-> Glycerol + NAD+  (cytosol)

11. Aldehyde dehydrogenase (butanal, NAD)
   Butanal + H2O + NAD+ -> Butyrate (n-C4:0) + 2 H+ + NADH  (cytosol)

12. L-fucose isomerase, EC 5.3.1.3
   D Arabinose <-> D-Ribulose  (cytosol)
   Genes: WP_028844534.1

13. L-arabinose isomerase, EC 5.3.1.4
   L-Arabinose <-> L-Ribulose  (cytosol)

14. L-ribulokinase (L-ribulose), EC 2.7.1.16
   ATP + L-Ribulose -> ADP + H+ + L-Ribulose 5-phosphate  (cytosol)

15. L-ribulose-phosphate 4-epimerase, EC 5.1.3.4
   L-Ribulose 5-phosphate <-> D-Xylulose 5-phosphate  (cytosol)
   Genes: WP_051179014.1

16. 3,5-cyclic-nucleotide phosphodiesterase
   H2O + Cyclic diguanosine monophosphate -> H+ + 5-Phosphoguanylyl(3->5)guanosine  (cytosol)
   Genes: WP_028844089.1 or WP_028844406.1 or WP_028844983.1 or WP_028845471.1 or WP_051178733.1 or WP_051178788.1 or WP_051179092.1

17. Beta-fructofuranosidase, EC 3.2.1.26
   H2O + Sucrose 6-phosphate -> D-Fructose + D-Glucose 6-phosphate  (cytosol)

18. Xylose isomerase, EC 5.3.1.5
   D-Glucose <-> D-Fructose  (cytosol)

19. Phosphoglucomutase, EC 5.4.2.5
   D-Glucose 1-phosphate <-> D-Glucose 6-phosphate  (cytosol)
   Genes: WP_038064624.1 or WP_051178748.1

20. Alpha,alpha-trehalose-phosphate synthase (UDP-forming), EC 2.4.1.15
   D-Glucose 6-phosphate + UDPglucose -> H+ + Alpha,alpha'-Trehalose 6-phosphate + UDP  (cytosol)
   Genes: WP_038065136.1

21. Trehalose-phosphatase, EC 3.1.3.12
   H2O + Alpha,alpha'-Trehalose 6-phosphate -> Phosphate + Trehalose  (cytosol)
   Genes: WP_028844817.1

22. Alpha,alpha-trehalase, EC 3.2.1.28
   H2O + Trehalose -> 2 D-Glucose  (cytosol)

23. Glycerol-3-phosphate dehydrogenase (NADP), EC 1.1.1.94
   Glycerol 3-phosphate + NADP+ <-> Dihydroxyacetone phosphate + H+ + NADPH  (cytosol)
   Genes: WP_028844402.1

24. Hydroxypyruvate isomerase, EC 5.3.1.22
   Hydroxypyruvate <-> 2-Hydroxy-3-oxopropanoate  (cytosol)

25. Tartronate semialdehyde reductase, EC 1.1.1.60
   2-Hydroxy-3-oxopropanoate + H+ + NADH <-> (R)-Glycerate + NAD+  (cytosol)

26. Hydroxypyruvate reductase (NADH), EC 1.1.1.81
   H+ + Hydroxypyruvate + NADH -> (R)-Glycerate + NAD+  (cytosol)
   Genes: WP_028844657.1 or WP_028845062.1 or WP_028845573.1

27. Ketoinositol reductase
   Myo-Inositol + NADP+ <-> H+ + NADPH + 2-Inosose  (cytosol)

28. 2-methylcitrate dehydratase, EC 4.2.1.79
   2-Methylcitrate -> Cis-2-Methylaconitate + H2O  (cytosol)

29. 2-methylisocitrate dehydratase, EC 4.2.1.99
   Cis-2-Methylaconitate + H2O <-> Methylisocitrate  (cytosol)
   Genes: WP_028844581.1

30. Phenylacetate-CoA ligase, EC 6.2.1.30
   ATP + CoA + Phenylacetic acid -> AMP + Phenylacetyl-CoA + Diphosphate  (cytosol)
   Genes: WP_028844070.1

31. Phosphoglycolate phosphatase, EC 3.1.3.18
   2-Phosphoglycolate + H2O -> Glycolate + Phosphate  (cytosol)
   Genes: WP_028844800.1

32. Glycolate oxidase
   Glycolate + Menaquinone 8 -> Glyoxylate + Menaquinol 8  (cytosol)
   Genes: WP_028845246.1 and WP_083962576.1

33. Phosphomannomutase, EC 5.4.2.8
   D-Mannose 1-phosphate <-> D-Mannose 6-phosphate  (cytosol)
   Genes: WP_038064624.1 or WP_038064938.1

34. Mannose-6-phosphate isomerase, EC 5.3.1.8
   D-Mannose 6-phosphate <-> D-Fructose 6-phosphate  (cytosol)
   Genes: WP_028845114.1

35. Propanal:ferredoxin oxidoreductase
   H2O + Propanal + Ferredoxin (oxidized form 4:2) -> 3 H+ + Propionate (n-C3:0) + Ferredoxin (reduced form 4:2)  (cytosol)
   Genes: WP_028844895.1

36. Acetate-CoA ligase (ADP-forming), EC 6.2.1.13
   ATP + CoA + Propionate (n-C3:0) -> ADP + Phosphate + Propanoyl-CoA  (cytosol)
   Genes: WP_028844849.1

37. Phosphopentomutase, EC 5.4.2, 5.4.2.2, 5.4.2.7
   Alpha-D-Ribose 1-phosphate <-> Alpha-D-Ribose 5-phosphate  (cytosol)
   Genes: WP_038064624.1

38. UDPglucose 4-epimerase, EC 5.1.3.2
   UDPglucose <-> UDPgalactose  (cytosol)
   Genes: WP_038064450.1

39. UDPglucose--hexose-1-phosphate uridylyltransferase, EC 2.7.7.12
   Alpha-D-Galactose 1-phosphate + UDPglucose <-> D-Glucose 1-phosphate + UDPgalactose  (cytosol)

40. Amylomaltase (maltotriose), EC 2.4.1.25
   Maltose + Maltotriose -> D-Glucose + Maltotetraose  (cytosol)
   Genes: WP_083962634.1

41. Amylomaltase (maltotetraose), EC 2.4.1.25
   Maltose + Maltotetraose -> D-Glucose + Maltopentaose  (cytosol)
   Genes: WP_083962634.1

42. Amylomaltase (maltopentaose), EC 2.4.1.25
   Maltose + Maltopentaose -> D-Glucose + Maltohexaose  (cytosol)
   Genes: WP_083962634.1

43. Amylomaltase (maltohexaose), EC 2.4.1.25
   Maltose + Maltohexaose -> D-Glucose + Maltoheptaose  (cytosol)
   Genes: WP_083962634.1

44. Maltooligosyltrehalose synthase (maltoheptaose)
   Maltoheptaose -> Maltopentaosyltrehalose  (cytosol)
   Genes: WP_028845017.1

45. Maltooligosyltrehalose trehalohydrolase (maltopentaosyltrehalose)
   H2O + Maltopentaosyltrehalose -> Maltopentaose + Trehalose  (cytosol)
   Genes: WP_028845568.1

46. Maltooligosyltrehalose synthase (maltopentaose)
   Maltopentaose -> Maltotriosyltrehalose  (cytosol)
   Genes: WP_028845017.1

47. Maltooligosyltrehalose trehalohydrolase (maltotriosyltrehalose)
   H2O + Maltotriosyltrehalose -> Maltotriose + Trehalose  (cytosol)
   Genes: WP_028845568.1

48. Maltooligosyltrehalose synthase (maltohexaose)
   Maltohexaose -> Maltotetraosyltrehalose  (cytosol)
   Genes: WP_028845017.1

49. Maltooligosyltrehalose trehalohydrolase (maltotetraosyltrehalose)
   H2O + Maltotetraosyltrehalose -> Maltotetraose + Trehalose  (cytosol)
   Genes: WP_028845568.1

50. Maltooligosyltrehalose synthase (maltotetraose)
   Maltotetraose -> Maltosyltrehalose  (cytosol)
   Genes: WP_028845017.1

51. Maltooligosyltrehalose trehalohydrolase (maltosyltrehalose)
   H2O + Maltosyltrehalose -> Maltose + Trehalose  (cytosol)
   Genes: WP_028845568.1

Subsystem: Alternate Carbon Metabolism